One subsystem of EMBL GEMs Desulfovibrio mexicanus DSM 13116, a genome-scale metabolic model of Desulfovibrio mexicanus DSM 13116: 107 reactions and 13 genes.
The model file names no subsystems; reactions are grouped by the subsystem or pathway that their identifiers have in BiGG, VMH, KEGG or MetaCyc, so a group may be only a fragment of its pathway.

- Dodecanoyl-ACP (n-C12:0ACP) + H+ + Phosphate -> Acyl carrier protein + Dodecanoly-phosphate (n-C12:0) in the cytosol. Acyl-(acyl carrier protein):phosphate acyltransferase (C12:0), encoded by WP_089271917.1.
- Dodecanoly-phosphate (n-C12:0) + Glycerol 3-phosphate -> 1-dodecanoyl-sn-glycerol 3-phosphate + H+ + Phosphate in the cytosol. Acyl-phosphate:glycerol-3-phosphate acyltransferase (C12:0), encoded by WP_089274333.1.
- 1-dodecanoyl-sn-glycerol 3-phosphate + Dodecanoyl-ACP (n-C12:0ACP) -> Acyl carrier protein + 1,2-didodecanoyl-sn-glycerol 3-phosphate in the cytosol. 1-tetradecanoyl-sn-glycerol 3-phosphate O-acyltransferase (n-C12:0) (EC 2.3.1.51), encoded by WP_089272641.1.
- CTP + H+ + 1,2-didodecanoyl-sn-glycerol 3-phosphate -> CDP-1,2-didodecanoylglycerol + Diphosphate in the cytosol. CDP-diacylglycerol synthetase (n-C12:0) (EC 2.7.7.41), encoded by WP_089271506.1 or WP_089271528.1.
- CDP-1,2-didodecanoylglycerol + Glycerol 3-phosphate -> CMP + H+ + Phosphatidylglycerophosphate (didodecanoyl, n-C12:0) in the cytosol. Phosphatidylglycerol synthase (n-C12:0) (EC 2.7.8.5), encoded by WP_089271049.1 or WP_089271101.1.
- H2O + Phosphatidylglycerophosphate (didodecanoyl, n-C12:0) -> Phosphatidylglycerol (didodecanoyl, n-C12:0) + Phosphate in the cytosol. Phosphatidylglycerol phosphate phosphatase (n-C14:0) (EC 3.1.3.27), encoded by WP_089275598.1.
- CDP-1,2-didodecanoylglycerol + L-Serine -> CMP + H+ + Phosphatidylserine (didodecanoyl, n-C12:0) in the cytosol. Phosphatidylserine syntase (n-C12:0) (EC 2.7.8.8), encoded by WP_089272928.1.
- H+ + Phosphatidylserine (didodecanoyl, n-C12:0) -> CO2 + Phosphatidylethanolamine (didodecanoyl, n-C12:0) in the cytosol. Phosphatidylserine decarboxylase (n-C12:0) (EC 4.1.1.65), encoded by WP_089272926.1.
- H+ + Myristoyl-ACP (n-C14:0ACP) + Phosphate -> Acyl carrier protein + Tetradecanoyl-phosphate (n-C14:0) in the cytosol. Acyl-(acyl carrier protein):phosphate acyltransferase (C14:0), encoded by WP_089271917.1.
- Glycerol 3-phosphate + Tetradecanoyl-phosphate (n-C14:0) -> 1-tetradecanoyl-sn-glycerol 3-phosphate + H+ + Phosphate in the cytosol. Acyl-phosphate:glycerol-3-phosphate acyltransferase (C14:0), encoded by WP_089274333.1.
- 1-tetradecanoyl-sn-glycerol 3-phosphate + Myristoyl-ACP (n-C14:0ACP) -> Acyl carrier protein + 1,2-ditetradecanoyl-sn-glycerol 3-phosphate in the cytosol. 1-tetradecanoyl-sn-glycerol 3-phosphate O-acyltransferase (n-C14:0) (EC 2.3.1.51), encoded by WP_089272641.1.
- CTP + H+ + 1,2-ditetradecanoyl-sn-glycerol 3-phosphate -> CDP-1,2-ditetradecanoylglycerol + Diphosphate in the cytosol. CDP-diacylglycerol synthetase (n-C14:0) (EC 2.7.7.41), encoded by WP_089271506.1.
- CDP-1,2-ditetradecanoylglycerol + Glycerol 3-phosphate -> CMP + H+ + Phosphatidylglycerophosphate (ditetradecanoyl, n-C14:0) in the cytosol. Phosphatidylglycerol synthase (n-C14:0), encoded by WP_089271049.1 or WP_089271101.1.
- H2O + Phosphatidylglycerophosphate (ditetradecanoyl, n-C14:0) -> Phosphatidylglycerol (ditetradecanoyl, n-C14:0) + Phosphate in the cytosol. Phosphatidylglycerol phosphate phosphatase (n-C14:0), encoded by WP_089275598.1.
- CDP-1,2-ditetradecanoylglycerol + L-Serine -> CMP + H+ + Phosphatidylserine (ditetradecanoyl, n-C14:0) in the cytosol. Phosphatidylserine syntase (n-C14:0), encoded by WP_089272928.1.
- H+ + Phosphatidylserine (ditetradecanoyl, n-C14:0) -> CO2 + Phosphatidylethanolamine (ditetradecanoyl, n-C14:0) in the cytosol. Phosphatidylserine decarboxylase (n-C14:0), encoded by WP_089272926.1.
- H+ + Phosphate + Cis-tetradec-7-enoyl-[acyl-carrier protein] (n-C14:1) -> Acyl carrier protein + Tetradecanoyl-phosphate (n-C14:1) in the cytosol. Acyl-(acyl carrier protein):phosphate acyltransferase (C14:1), encoded by WP_089271917.1.
- Glycerol 3-phosphate + Tetradecanoyl-phosphate (n-C14:1) -> 1-tetradec-7-enoyl-sn-glycerol 3-phosphate + H+ + Phosphate in the cytosol. Acyl-phosphate:glycerol-3-phosphate acyltransferase (C14:1), encoded by WP_089274333.1.
- 1-tetradec-7-enoyl-sn-glycerol 3-phosphate + Cis-tetradec-7-enoyl-[acyl-carrier protein] (n-C14:1) -> Acyl carrier protein + 1,2-ditetradec-7-enoyl-sn-glycerol 3-phosphate in the cytosol. 1-tetradec-7-enoyl-sn-glycerol 3-phosphate O-acyltransferase (n-C14:1) (EC 2.3.1.51), encoded by WP_089272641.1.
- CTP + H+ + 1,2-ditetradec-7-enoyl-sn-glycerol 3-phosphate -> CDP-1,2-ditetradec-7-enoylglycerol + Diphosphate in the cytosol. CDP-diacylglycerol synthetase (n-C14:1) (EC 2.7.7.41), no gene assigned.
- CDP-1,2-ditetradec-7-enoylglycerol + Glycerol 3-phosphate -> CMP + H+ + Phosphatidylglycerophosphate (ditetradec-7-enoyl, n-C14:1) in the cytosol. Phosphatidylglycerol synthase (n-C14:1), encoded by WP_089271049.1 or WP_089271101.1.
- H2O + Phosphatidylglycerophosphate (ditetradec-7-enoyl, n-C14:1) -> Phosphatidylglycerol (ditetradec-7-enoyl, n-C14:1) + Phosphate in the cytosol. Phosphatidylglycerol phosphate phosphatase (n-C14:1), encoded by WP_089275598.1.
- CDP-1,2-ditetradec-7-enoylglycerol + L-Serine -> CMP + H+ + Phosphatidylserine (ditetradec-7-enoyl, n-C14:1) in the cytosol. Phosphatidylserine syntase (n-C14:1), encoded by WP_089272928.1.
- H+ + Phosphatidylserine (ditetradec-7-enoyl, n-C14:1) -> CO2 + Phosphatidylethanolamine (ditetradec-7-enoyl, n-C14:1) in the cytosol. Phosphatidylserine decarboxylase (n-C14:1), encoded by WP_089272926.1.
- H+ + Palmitoyl-ACP (n-C16:0ACP) + Phosphate -> Acyl carrier protein + Hexadecanoyl-phosphate (n-C16:0) in the cytosol. Acyl-(acyl carrier protein):phosphate acyltransferase (C16:0), encoded by WP_089271917.1.
- Glycerol 3-phosphate + Hexadecanoyl-phosphate (n-C16:0) -> 1-hexadecanoyl-sn-glycerol 3-phosphate + H+ + Phosphate in the cytosol. Acyl-phosphate:glycerol-3-phosphate acyltransferase (C16:0), encoded by WP_089274333.1.
- 1-hexadecanoyl-sn-glycerol 3-phosphate + Palmitoyl-ACP (n-C16:0ACP) -> Acyl carrier protein + 1,2-dihexadecanoyl-sn-glycerol 3-phosphate in the cytosol. 1-hexadecanoyl-sn-glycerol 3-phosphate O-acyltransferase (n-C16:0) (EC 2.3.1.51), encoded by WP_089272641.1.
- CTP + H+ + 1,2-dihexadecanoyl-sn-glycerol 3-phosphate -> CDP-1,2-dihexadecanoylglycerol + Diphosphate in the cytosol. CDP-diacylglycerol synthetase (n-C16:0) (EC 2.7.7.41), encoded by WP_089271506.1 or WP_089271528.1.
- CDP-1,2-dihexadecanoylglycerol + Glycerol 3-phosphate -> CMP + H+ + Phosphatidylglycerophosphate (dihexadecanoyl, n-C16:0) in the cytosol. Phosphatidylglycerol synthase (n-C16:0) (EC 2.7.8.5), encoded by WP_089271049.1 or WP_089271101.1.
- H2O + Phosphatidylglycerophosphate (dihexadecanoyl, n-C16:0) -> Phosphatidylglycerol (dihexadecanoyl, n-C16:0) + Phosphate in the cytosol. Phosphatidylglycerol phosphate phosphatase (n-C16:0) (EC 3.1.3.27), encoded by WP_089275598.1.
- CDP-1,2-dihexadecanoylglycerol + L-Serine -> CMP + H+ + Phosphatidylserine (dihexadecanoyl, n-C16:0) in the cytosol. Phosphatidylserine syntase (n-C16:0) (EC 2.7.8.8), encoded by WP_089272928.1.
- H+ + Phosphatidylserine (dihexadecanoyl, n-C16:0) -> CO2 + Phosphatidylethanolamine (dihexadecanoyl, n-C16:0) in the cytosol. Phosphatidylserine decarboxylase (n-C16:0) (EC 4.1.1.65), encoded by WP_089272926.1.
- H+ + Cis-hexadec-9-enoyl-[acyl-carrier protein] (n-C16:1) + Phosphate -> Acyl carrier protein + Hexadecanoyl-phosphate (n-C16:1) in the cytosol. Acyl-(acyl carrier protein):phosphate acyltransferase (C16:1), encoded by WP_089271917.1.
- Glycerol 3-phosphate + Hexadecanoyl-phosphate (n-C16:1) -> 1-hexadec-9-enoyl-sn-glycerol 3-phosphate + H+ + Phosphate in the cytosol. Acyl-phosphate:glycerol-3-phosphate acyltransferase (C16:1), encoded by WP_089274333.1.
- 1-hexadec-9-enoyl-sn-glycerol 3-phosphate + Cis-hexadec-9-enoyl-[acyl-carrier protein] (n-C16:1) -> Acyl carrier protein + 1,2-dihexadec-9-enoyl-sn-glycerol 3-phosphate in the cytosol. 1-hexadec-7-enoyl-sn-glycerol 3-phosphate O-acyltransferase (n-C16:1) (EC 2.3.1.51), encoded by WP_089272641.1.
- CTP + H+ + 1,2-dihexadec-9-enoyl-sn-glycerol 3-phosphate -> CDP-1,2-dihexadec-9-enoylglycerol + Diphosphate in the cytosol. CDP-diacylglycerol synthetase (n-C16:1) (EC 2.7.7.41), encoded by WP_089271506.1 or WP_089271528.1.
- CDP-1,2-dihexadec-9-enoylglycerol + Glycerol 3-phosphate -> CMP + H+ + Phosphatidylglycerophosphate (dihexadec-9-enoyl, n-C16:1) in the cytosol. Phosphatidylglycerol synthase (n-C16:1) (EC 2.7.8.5), encoded by WP_089271049.1 or WP_089271101.1.
- H2O + Phosphatidylglycerophosphate (dihexadec-9-enoyl, n-C16:1) -> Phosphatidylglycerol (dihexadec-9-enoyl, n-C16:1) + Phosphate in the cytosol. Phosphatidylglycerol phosphate phosphatase (n-C16:1) (EC 3.1.3.27), encoded by WP_089275598.1.
- CDP-1,2-dihexadec-9-enoylglycerol + L-Serine -> CMP + H+ + Phosphatidylserine (dihexadec-9-enoyl, n-C16:1) in the cytosol. Phosphatidylserine syntase (n-C16:1) (EC 2.7.8.8), encoded by WP_089272928.1.
- H+ + Phosphatidylserine (dihexadec-9-enoyl, n-C16:1) -> CO2 + Phosphatidylethanolamine (dihexadec-9enoyl, n-C16:1) in the cytosol. Phosphatidylserine decarboxylase (n-C16:1) (EC 4.1.1.65), encoded by WP_089272926.1.
- H+ + Octadecanoyl-ACP (n-C18:0ACP) + Phosphate -> Acyl carrier protein + Octadecanoyl-phosphate (n-C18:0) in the cytosol. Acyl-(acyl carrier protein):phosphate acyltransferase (C18:0), encoded by WP_089271917.1.
- Glycerol 3-phosphate + Octadecanoyl-phosphate (n-C18:0) -> 1-octadecanoyl-sn-glycerol 3-phosphate + H+ + Phosphate in the cytosol. Acyl-phosphate:glycerol-3-phosphate acyltransferase (C18:0), encoded by WP_089274333.1.
- 1-octadecanoyl-sn-glycerol 3-phosphate + Octadecanoyl-ACP (n-C18:0ACP) -> Acyl carrier protein + 1,2-dioctadecanoyl-sn-glycerol 3-phosphate in the cytosol. 1-octadecanoyl-sn-glycerol 3-phosphate O-acyltransferase (n-C18:0) (EC 2.3.1.51), encoded by WP_089272641.1.
- CTP + H+ + 1,2-dioctadecanoyl-sn-glycerol 3-phosphate -> CDP-1,2-dioctadecanoylglycerol + Diphosphate in the cytosol. CDP-diacylglycerol synthetase (n-C18:0) (EC 2.7.7.41), encoded by WP_089271506.1 or WP_089271528.1.
- CDP-1,2-dioctadecanoylglycerol + Glycerol 3-phosphate -> CMP + H+ + Phosphatidylglycerophosphate (dioctadecanoyl, n-C18:0) in the cytosol. Phosphatidylglycerol synthase (n-C18:0) (EC 2.7.8.5), encoded by WP_089271049.1 or WP_089271101.1.
- H2O + Phosphatidylglycerophosphate (dioctadecanoyl, n-C18:0) -> Phosphatidylglycerol (dioctadecanoyl, n-C18:0) + Phosphate in the cytosol. Phosphatidylglycerol phosphate phosphatase (n-C18:0) (EC 3.1.3.27), encoded by WP_089275598.1.
- CDP-1,2-dioctadecanoylglycerol + L-Serine -> CMP + H+ + Phosphatidylserine (dioctadecanoyl, n-C18:0) in the cytosol. Phosphatidylserine syntase (n-C18:0) (EC 2.7.8.8), encoded by WP_089272928.1.
- H+ + Phosphatidylserine (dioctadecanoyl, n-C18:0) -> CO2 + Phosphatidylethanolamine (dioctadecanoyl, n-C18:0) in the cytosol. Phosphatidylserine decarboxylase (n-C18:0) (EC 4.1.1.65), encoded by WP_089272926.1.
- H+ + Cis-octadec-11-enoyl-[acyl-carrier protein] (n-C18:1) + Phosphate -> Acyl carrier protein + Octadecanoyl-phosphate (n-C18:1) in the cytosol. Acyl-(acyl carrier protein):phosphate acyltransferase (C18:1), encoded by WP_089271917.1.
- Glycerol 3-phosphate + Octadecanoyl-phosphate (n-C18:1) -> 1-octadec-11-enoyl-sn-glycerol 3-phosphate + H+ + Phosphate in the cytosol. Acyl-phosphate:glycerol-3-phosphate acyltransferase (C18:1), encoded by WP_089274333.1.
- 1-octadec-11-enoyl-sn-glycerol 3-phosphate + Cis-octadec-11-enoyl-[acyl-carrier protein] (n-C18:1) -> Acyl carrier protein + 1,2-dioctadec-11-enoyl-sn-glycerol 3-phosphate in the cytosol. 1-octadec-7-enoyl-sn-glycerol 3-phosphate O-acyltransferase (n-C18:1) (EC 2.3.1.51), encoded by WP_089272641.1.
- CTP + H+ + 1,2-dioctadec-11-enoyl-sn-glycerol 3-phosphate -> CDP-1,2-dioctadec-11-enoylglycerol + Diphosphate in the cytosol. CDP-diacylglycerol synthetase (n-C18:1) (EC 2.7.7.41), encoded by WP_089271506.1 or WP_089271528.1.
- CDP-1,2-dioctadec-11-enoylglycerol + Glycerol 3-phosphate -> CMP + H+ + Phosphatidylglycerophosphate (dioctadec-11-enoyl, n-C18:1) in the cytosol. Phosphatidylglycerol synthase (n-C18:1) (EC 2.7.8.5), encoded by WP_089271049.1 or WP_089271101.1.
- H2O + Phosphatidylglycerophosphate (dioctadec-11-enoyl, n-C18:1) -> Phosphatidylglycerol (dioctadec-11-enoyl, n-C18:1) + Phosphate in the cytosol. Phosphatidylglycerol phosphate phosphatase (n-C18:1) (EC 3.1.3.27), encoded by WP_089275598.1.
- CDP-1,2-dioctadec-11-enoylglycerol + L-Serine -> CMP + H+ + Phosphatidylserine (dioctadec-11-enoyl, n-C18:1) in the cytosol. Phosphatidylserine syntase (n-C18:1) (EC 2.7.8.8), encoded by WP_089272928.1.
- H+ + Phosphatidylserine (dioctadec-11-enoyl, n-C18:1) -> CO2 + Phosphatidylethanolamine (dioctadec-11-enoyl, n-C18:1) in the cytosol. Phosphatidylserine decarboxylase (n-C18:1) (EC 4.1.1.65), encoded by WP_089272926.1.
- Glycerol 3-phosphate + NAD+ <-> Dihydroxyacetone phosphate + H+ + NADH in the cytosol. Glycerol-3-phosphate dehydrogenase (NAD) (EC 1.1.1.94), encoded by WP_089273323.1 or WP_089274748.1.
- H2O + Phosphatidylglycerophosphate (didodecanoyl, n-C12:0) -> Phosphatidylglycerol (didodecanoyl, n-C12:0) + Phosphate in the periplasm. Phosphatidylglycerol phosphate phosphatase (periplasm, n-C14:0) (EC 3.1.3.27), encoded by WP_089275598.1.
- H2O + Phosphatidylglycerol (didodecanoyl, n-C12:0) -> 1-Acyl-sn-glycero-3-phosphoglycerol (n-C12:0) + Dodecanoate (n-C12:0) + H+ in the periplasm. Phospholipase A2 (phosphatidylglycerol, n-C12:0) (periplasm), no gene assigned.
- 1-Acyl-sn-glycero-3-phosphoglycerol (n-C12:0) + H2O -> Dodecanoate (n-C12:0) + Glycerophosphoglycerol + H+ in the periplasm. Lysophospholipase L1 (2-acylglycerophosphoglycerol, n-C12:0) (periplasm), encoded by WP_089271712.1.
- Glycerophosphoglycerol + H2O -> Glycerol + Glycerol 3-phosphate + H+ in the periplasm. Glycerophosphodiester phosphodiesterase (Glycerophosphoglycerol) (EC 3.1.4.46), no gene assigned.
- H2O + Phosphatidylglycerophosphate (ditetradecanoyl, n-C14:0) -> Phosphatidylglycerol (ditetradecanoyl, n-C14:0) + Phosphate in the periplasm. Phosphatidylglycerol phosphate phosphatase (periplasm, n-C14:0), encoded by WP_089275598.1.
- H2O + Phosphatidylglycerol (ditetradecanoyl, n-C14:0) -> 1-Acyl-sn-glycero-3-phosphoglycerol (n-C14:0) + H+ + Tetradecanoate (n-C14:0) in the periplasm. Phospholipase A2 (phosphatidylglycerol, n-C14:0) (periplasm), no gene assigned.
- 1-Acyl-sn-glycero-3-phosphoglycerol (n-C14:0) + H2O -> Glycerophosphoglycerol + H+ + Tetradecanoate (n-C14:0) in the periplasm. Lysophospholipase L1 (2-acylglycerophosphoglycerol, n-C14:0) (periplasm), encoded by WP_089271712.1.
- H2O + Phosphatidylglycerophosphate (ditetradec-7-enoyl, n-C14:1) -> Phosphatidylglycerol (ditetradec-7-enoyl, n-C14:1) + Phosphate in the periplasm. Phosphatidylglycerol phosphate phosphatase (periplasm, n-C14:1), encoded by WP_089275598.1.
- H2O + Phosphatidylglycerol (ditetradec-7-enoyl, n-C14:1) -> 1-Acyl-sn-glycero-3-phosphoglycerol (n-C14:1) + H+ + Tetradecenoate (n-C14:1) in the periplasm. Phospholipase A2 (phosphatidylglycerol, n-C14:1) (periplasm), no gene assigned.
- 1-Acyl-sn-glycero-3-phosphoglycerol (n-C14:1) + H2O -> Glycerophosphoglycerol + H+ + Tetradecenoate (n-C14:1) in the periplasm. Lysophospholipase L1 (2-acylglycerophosphoglycerol, n-C14:1) (periplasm), encoded by WP_089271712.1.
- H2O + Phosphatidylglycerophosphate (dihexadecanoyl, n-C16:0) -> Phosphatidylglycerol (dihexadecanoyl, n-C16:0) + Phosphate in the periplasm. Phosphatidylglycerol phosphate phosphatase (periplasm, n-C16:0) (EC 3.1.3.27), encoded by WP_089275598.1.
- H2O + Phosphatidylglycerol (dihexadecanoyl, n-C16:0) -> 1-Acyl-sn-glycero-3-phosphoglycerol (n-C16:0) + H+ + Hexadecanoate (n-C16:0) in the periplasm. Phospholipase A2 (phosphatidylglycerol, n-C16:0) (periplasm), no gene assigned.
- 1-Acyl-sn-glycero-3-phosphoglycerol (n-C16:0) + H2O -> Glycerophosphoglycerol + H+ + Hexadecanoate (n-C16:0) in the periplasm. Lysophospholipase L1 (2-acylglycerophosphoglycerol, n-C16:0) (periplasm), encoded by WP_089271712.1.
- H2O + Phosphatidylglycerophosphate (dihexadec-9-enoyl, n-C16:1) -> Phosphatidylglycerol (dihexadec-9-enoyl, n-C16:1) + Phosphate in the periplasm. Phosphatidylglycerol phosphate phosphatase (periplasm, n-C16:1) (EC 3.1.3.27), encoded by WP_089275598.1.
- H2O + Phosphatidylglycerol (dihexadec-9-enoyl, n-C16:1) -> 1-Acyl-sn-glycero-3-phosphoglycerol (n-C16:1) + H+ + Hexadecenoate (n-C16:1) in the periplasm. Phospholipase A2 (phosphatidylglycerol, n-C16:1) (periplasm), no gene assigned.
- 1-Acyl-sn-glycero-3-phosphoglycerol (n-C16:1) + H2O -> Glycerophosphoglycerol + H+ + Hexadecenoate (n-C16:1) in the periplasm. Lysophospholipase L1 (2-acylglycerophosphoglycerol, n-C16:1) (periplasm), encoded by WP_089271712.1.
- H2O + Phosphatidylglycerophosphate (dioctadecanoyl, n-C18:0) -> Phosphatidylglycerol (dioctadecanoyl, n-C18:0) + Phosphate in the periplasm. Phosphatidylglycerol phosphate phosphatase (periplasm, n-C18:0) (EC 3.1.3.27), encoded by WP_089275598.1.
- H2O + Phosphatidylglycerol (dioctadecanoyl, n-C18:0) -> 1-Acyl-sn-glycero-3-phosphoglycerol (n-C18:0) + H+ + Octadecanoate (n-C18:0) in the periplasm. Phospholipase A2 (phosphatidylglycerol, n-C18:0) (periplasm), no gene assigned.
- 1-Acyl-sn-glycero-3-phosphoglycerol (n-C18:0) + H2O -> Glycerophosphoglycerol + H+ + Octadecanoate (n-C18:0) in the periplasm. Lysophospholipase L1 (2-acylglycerophosphoglycerol, n-C18:0) (periplasm), encoded by WP_089271712.1.
- H2O + Phosphatidylglycerophosphate (dioctadec-11-enoyl, n-C18:1) -> Phosphatidylglycerol (dioctadec-11-enoyl, n-C18:1) + Phosphate in the periplasm. Phosphatidylglycerol phosphate phosphatase (periplasm, n-C18:1) (EC 3.1.3.27), encoded by WP_089275598.1.
- H2O + Phosphatidylglycerol (dioctadec-11-enoyl, n-C18:1) -> 1-Acyl-sn-glycero-3-phosphoglycerol (n-C18:1) + H+ + Octadecenoate (n-C18:1) in the periplasm. Phospholipase A2 (phosphatidylglycerol, n-C18:1) (periplasm), no gene assigned.
- 1-Acyl-sn-glycero-3-phosphoglycerol (n-C18:1) + H2O -> Glycerophosphoglycerol + H+ + Octadecenoate (n-C18:1) in the periplasm. Lysophospholipase L1 (2-acylglycerophosphoglycerol, n-C18:1) (periplasm), encoded by WP_089271712.1.
- H2O + 1,2-didodecanoyl-sn-glycerol 3-phosphate -> 1-dodecanoyl-sn-glycerol 3-phosphate + Dodecanoate (n-C12:0) + H+ in the periplasm. Phospholipase A2 (phosphatidate, n-C12:0) (periplasm) (EC 3.1.1.4), no gene assigned.
- 1-dodecanoyl-sn-glycerol 3-phosphate + H2O -> Dodecanoate (n-C12:0) + Glycerol 3-phosphate + H+ in the periplasm. Lysophospholipase L1 (2-acylglycerophosphotidate, n-C12:0) (periplasm) (EC 3.1.1.5), encoded by WP_089271712.1.
- H2O + 1,2-ditetradecanoyl-sn-glycerol 3-phosphate -> 1-tetradecanoyl-sn-glycerol 3-phosphate + H+ + Tetradecanoate (n-C14:0) in the periplasm. Phospholipase A2 (phosphatidate, n-C14:0) (periplasm) (EC 3.1.1.4), no gene assigned.
- 1-tetradecanoyl-sn-glycerol 3-phosphate + H2O -> Glycerol 3-phosphate + H+ + Tetradecanoate (n-C14:0) in the periplasm. Lysophospholipase L1 (2-acylglycerophosphotidate, n-C14:0) (periplasm) (EC 3.1.1.5), encoded by WP_089271712.1.
- H2O + 1,2-ditetradec-7-enoyl-sn-glycerol 3-phosphate -> 1-tetradec-7-enoyl-sn-glycerol 3-phosphate + H+ + Tetradecenoate (n-C14:1) in the periplasm. Phospholipase A2 (phosphatidate, n-C14:1) (periplasm) (EC 3.1.1.4), no gene assigned.
- 1-tetradec-7-enoyl-sn-glycerol 3-phosphate + H2O -> Glycerol 3-phosphate + H+ + Tetradecenoate (n-C14:1) in the periplasm. Lysophospholipase L1 (2-acylglycerophosphotidate, n-C14:1) (periplasm) (EC 3.1.1.5), encoded by WP_089271712.1.
- H2O + 1,2-dihexadecanoyl-sn-glycerol 3-phosphate -> 1-hexadecanoyl-sn-glycerol 3-phosphate + H+ + Hexadecanoate (n-C16:0) in the periplasm. Phospholipase A2 (phosphatidate, n-C16:0) (periplasm) (EC 3.1.1.4), no gene assigned.
- 1-hexadecanoyl-sn-glycerol 3-phosphate + H2O -> Glycerol 3-phosphate + H+ + Hexadecanoate (n-C16:0) in the periplasm. Lysophospholipase L1 (2-acylglycerophosphotidate, n-C16:0) (periplasm) (EC 3.1.1.5), encoded by WP_089271712.1.
- H2O + 1,2-dihexadec-9-enoyl-sn-glycerol 3-phosphate -> 1-hexadec-9-enoyl-sn-glycerol 3-phosphate + H+ + Hexadecenoate (n-C16:1) in the periplasm. Phospholipase A2 (phosphatidate, n-C16:1) (periplasm), no gene assigned.
- 1-hexadec-9-enoyl-sn-glycerol 3-phosphate + H2O -> Glycerol 3-phosphate + H+ + Hexadecenoate (n-C16:1) in the periplasm. Lysophospholipase L1 (2-acylglycerophosphotidate, n-C16:1) (periplasm), encoded by WP_089271712.1.
- H2O + 1,2-dioctadecanoyl-sn-glycerol 3-phosphate -> 1-octadecanoyl-sn-glycerol 3-phosphate + H+ + Octadecanoate (n-C18:0) in the periplasm. Phospholipase A2 (phosphatidate, n-C18:0) (periplasm) (EC 3.1.1.4), no gene assigned.
- 1-octadecanoyl-sn-glycerol 3-phosphate + H2O -> Glycerol 3-phosphate + H+ + Octadecanoate (n-C18:0) in the periplasm. Lysophospholipase L1 (2-acylglycerophosphotidate, n-C18:0) (periplasm) (EC 3.1.1.5), encoded by WP_089271712.1.
- H2O + 1,2-dioctadec-11-enoyl-sn-glycerol 3-phosphate -> 1-octadec-11-enoyl-sn-glycerol 3-phosphate + H+ + Octadecenoate (n-C18:1) in the periplasm. Phospholipase A2 (phosphatidate, n-C18:1) (periplasm), no gene assigned.
- 1-octadec-11-enoyl-sn-glycerol 3-phosphate + H2O -> Glycerol 3-phosphate + H+ + Octadecenoate (n-C18:1) in the periplasm. Lysophospholipase L1 (2-acylglycerophosphotidate, n-C18:1) (periplasm), encoded by WP_089271712.1.
- H2O + Phosphatidylethanolamine (didodecanoyl, n-C12:0) -> 1-Acyl-sn-glycero-3-phosphoethanolamine (n-C12:0) + Dodecanoate (n-C12:0) + H+ in the periplasm. Phospholipase A2 (phosphatidylethanolamine, n-C12:0) (periplasm), no gene assigned.
- 1-Acyl-sn-glycero-3-phosphoethanolamine (n-C12:0) + H2O -> Dodecanoate (n-C12:0) + Sn-Glycero-3-phosphoethanolamine + H+ in the periplasm. Lysophospholipase L1 (2-acylglycerophosphoethanolamine, n-C12:0) (periplasm), encoded by WP_089271712.1.
- H2O + Phosphatidylethanolamine (ditetradecanoyl, n-C14:0) -> 1-Acyl-sn-glycero-3-phosphoethanolamine (n-C14:0) + H+ + Tetradecanoate (n-C14:0) in the periplasm. Phospholipase A2 (phosphatidylethanolamine, n-C14:0) (periplasm), no gene assigned.
- 1-Acyl-sn-glycero-3-phosphoethanolamine (n-C14:0) + H2O -> Sn-Glycero-3-phosphoethanolamine + H+ + Tetradecanoate (n-C14:0) in the periplasm. Lysophospholipase L1 (2-acylglycerophosphoethanolamine, n-C14:0) (periplasm), encoded by WP_089271712.1.
- H2O + Phosphatidylethanolamine (ditetradec-7-enoyl, n-C14:1) -> 1-Acyl-sn-glycero-3-phosphoethanolamine (n-C14:1) + H+ + Tetradecenoate (n-C14:1) in the periplasm. Phospholipase A2 (phosphatidylethanolamine, n-C14:1) (periplasm), no gene assigned.
- 1-Acyl-sn-glycero-3-phosphoethanolamine (n-C14:1) + H2O -> Sn-Glycero-3-phosphoethanolamine + H+ + Tetradecenoate (n-C14:1) in the periplasm. Lysophospholipase L1 (2-acylglycerophosphoethanolamine, n-C14:1) (periplasm), encoded by WP_089271712.1.
- H2O + Phosphatidylethanolamine (dihexadecanoyl, n-C16:0) -> 1-Acyl-sn-glycero-3-phosphoethanolamine (n-C16:0) + H+ + Hexadecanoate (n-C16:0) in the periplasm. Phospholipase A2 (phosphatidylethanolamine, n-C16:0) (periplasm), no gene assigned.
- 1-Acyl-sn-glycero-3-phosphoethanolamine (n-C16:0) + H2O -> Sn-Glycero-3-phosphoethanolamine + H+ + Hexadecanoate (n-C16:0) in the periplasm. Lysophospholipase L1 (2-acylglycerophosphoethanolamine, n-C16:0) (periplasm), encoded by WP_089271712.1.
- H2O + Phosphatidylethanolamine (dihexadec-9enoyl, n-C16:1) -> 1-Acyl-sn-glycero-3-phosphoethanolamine (n-C16:1) + H+ + Hexadecenoate (n-C16:1) in the periplasm. Phospholipase A2 (phosphatidylethanolamine, n-C16:1) (periplasm), no gene assigned.
- 1-Acyl-sn-glycero-3-phosphoethanolamine (n-C16:1) + H2O -> Sn-Glycero-3-phosphoethanolamine + H+ + Hexadecenoate (n-C16:1) in the periplasm. Lysophospholipase L1 (2-acylglycerophosphoethanolamine, n-C16:1) (periplasm), encoded by WP_089271712.1.
- H2O + Phosphatidylethanolamine (dioctadecanoyl, n-C18:0) -> 1-Acyl-sn-glycero-3-phosphoethanolamine (n-C18:0) + H+ + Octadecanoate (n-C18:0) in the periplasm. Phospholipase A2 (phosphatidylethanolamine, n-C18:0) (periplasm), no gene assigned.
- 1-Acyl-sn-glycero-3-phosphoethanolamine (n-C18:0) + H2O -> Sn-Glycero-3-phosphoethanolamine + H+ + Octadecanoate (n-C18:0) in the periplasm. Lysophospholipase L1 (2-acylglycerophosphoethanolamine, n-C18:0) (periplasm), encoded by WP_089271712.1.
- H2O + Phosphatidylethanolamine (dioctadec-11-enoyl, n-C18:1) -> 1-Acyl-sn-glycero-3-phosphoethanolamine (n-C18:1) + H+ + Octadecenoate (n-C18:1) in the periplasm. Phospholipase A2 (phosphatidylethanolamine, n-C18:1) (periplasm), no gene assigned.
- 1-Acyl-sn-glycero-3-phosphoethanolamine (n-C18:1) + H2O -> Sn-Glycero-3-phosphoethanolamine + H+ + Octadecenoate (n-C18:1) in the periplasm. Lysophospholipase L1 (2-acylglycerophosphoethanolamine, n-C18:1) (periplasm), encoded by WP_089271712.1.

Genes: WP_089271917.1, WP_089272641.1, WP_089274333.1, WP_089271506.1, WP_089271528.1, WP_089273323.1, WP_089274748.1, WP_089271712.1, WP_089275598.1, WP_089271049.1, WP_089271101.1, WP_089272926.1, WP_089272928.1

Subsystem: Glycerophospholipid metabolism